EMBL GEMs Gordonia bronchialis DSM 43247: Transport
Organism: Gordonia bronchialis DSM 43247
78 reactions and 65 genes.
The model file names no subsystems; reactions are grouped by the subsystem or pathway that their identifiers have in BiGG, VMH, KEGG or MetaCyc, so a group may be only a fragment of its pathway.

- H+ [extracellular space] + 2-Phosphoglycolate [extracellular space] ⇌ 2-Phosphoglycolate [cytosol] + H+ [cytosol]. 2 Phosphoglycolate transport inout via proton symport, no gene assigned.
- 5-Methylthio-D-ribose [extracellular space] + H+ [extracellular space] ⇌ 5-Methylthio-D-ribose [cytosol] + H+ [cytosol]. 5 Methylthio D ribose transport inout via proton symport, no gene assigned.
- L Arabinitol [extracellular space] ⇌ L Arabinitol [cytosol]. L arabinitol transport via passive diffusion, no gene assigned.
- Acetyl-cystine-bimane [cytosol] ⇌ Acetyl-cystine-bimane [extracellular space]. ACYSBMNt, no gene assigned.
- Putrescine [cytosol] + Agmatine [periplasm] ⇌ Agmatine [cytosol] + Putrescine [periplasm]. Agmatine/putrescine antiporter (periplasm), no gene assigned.
- L-Arabinose [extracellular space] + H+ [extracellular space] ⇌ L-Arabinose [cytosol] + H+ [cytosol]. L-arabinose transport via proton symport, encoded by WP_012836282.1.
- Bimane [cytosol] ⇌ Bimane [extracellular space]. BMNt, no gene assigned.
- H+ [extracellular space] + R R 2 3 Butanediol [extracellular space] → H+ [cytosol] + R R 2 3 Butanediol [cytosol]. Butanediol transport inout via proton symport, no gene assigned.
- ATP [cytosol] + H2O [cytosol] + Butanesulfonate [extracellular space] → ADP [cytosol] + H+ [cytosol] + Phosphate [cytosol] + Butanesulfonate [cytosol]. Butanesulfonate transport via ABC system, no gene assigned.
- ATP [cytosol] + Cadmium [cytosol] + H2O [cytosol] → ADP [cytosol] + H+ [cytosol] + Phosphate [cytosol] + Cadmium [extracellular space]. Cadmium transport out via ABC system (EC 3.6.3.46), encoded by WP_012834390.1.
- Cadmium [cytosol] + H+ [extracellular space] + Potassium [extracellular space] → H+ [cytosol] + Potassium [cytosol] + Cadmium [extracellular space]. Cadminum transport out via antiport, encoded by WP_012835728.1.
- Citrate [extracellular space] + H+ [extracellular space] + Magnesium [extracellular space] → Citrate [cytosol] + H+ [cytosol] + Magnesium [cytosol]. Citrate transport in via Mg complex, encoded by WP_012836373.1.
- Citrate [extracellular space] + H+ [extracellular space] + Mn2+ [extracellular space] → Citrate [cytosol] + H+ [cytosol] + Mn2+ [cytosol]. Citrate transport in via Mn complex, encoded by WP_012836373.1.
- Cytosine [extracellular space] + H+ [extracellular space] → Cytosine [cytosol] + H+ [cytosol]. Cytosine transport in via proton symport, no gene assigned.
- ATP [cytosol] + H2O [cytosol] + Crotonobetaine [extracellular space] → ADP [cytosol] + Crotonobetaine [cytosol] + H+ [cytosol] + Phosphate [cytosol]. Crotonobetaine transport in via ABC system, no gene assigned.
- Cys-Gly [extracellular space] + H+ [extracellular space] → Cys-Gly [cytosol] + H+ [cytosol]. Cys Gly transport in via symport, no gene assigned.
- Cytidine [extracellular space] + H+ [extracellular space] → Cytidine [cytosol] + H+ [cytosol]. Cytidine transport in via proton symport, no gene assigned.
- H+ [extracellular space] + Diacetyl [cytosol] → H+ [cytosol] + Diacetyl [extracellular space]. Diacetyl transport out via proton antiport, no gene assigned.
- Dodecanoate (n-C12:0) [periplasm] + H+ [periplasm] → Dodecanoate (n-C12:0) [cytosol] + H+ [cytosol]. Dodecanoate transport via proton symport, no gene assigned.
- Dihydroxyacetone [extracellular space] ⇌ Dihydroxyacetone [cytosol]. Dihydroxyacetone transport via facilitated diffusion, no gene assigned.
- Ethanolamine [extracellular space] + H+ [extracellular space] → Ethanolamine [cytosol] + H+ [cytosol]. Ethanolamine transport inout via proton symport, encoded by WP_012834655.1.
- ATP [cytosol] + H2O [cytosol] + Ethanesulfonate [extracellular space] → ADP [cytosol] + H+ [cytosol] + Phosphate [cytosol] + Ethanesulfonate [cytosol]. Ethanesulfonate transport via ABC system, no gene assigned.
- ATP [cytosol] + H2O [cytosol] + Fe2+ [extracellular space] → ADP [cytosol] + Fe2+ [cytosol] + H+ [cytosol] + Phosphate [cytosol]. Iron (II) transport via ABC system, encoded by WP_012833871.1 or WP_012835105.1.
- Fe3+ [extracellular space] → Fe3+ [cytosol]. Ferric iron uptake, plasma membrane, encoded by WP_012833409.1 and WP_012833410.1 and WP_052298374.1.
- ATP [cytosol] + H2O [cytosol] + 2 Citrate [extracellular space] + Fe3+ [extracellular space] → ADP [cytosol] + 2 Citrate [cytosol] + Fe3+ [cytosol] + H+ [cytosol] + Phosphate [cytosol]. Iron  III  dicitrate transport via ABC system, encoded by WP_012832553.1 and WP_012833929.1 and WP_085950379.1.
- Phosphoenolpyruvate [cytosol] + D-Fructose [extracellular space] → D-Fructose 1-phosphate [cytosol] + Pyruvate [cytosol]. D-fructose transport via PEP:Pyr PTS, encoded by WP_012834020.1.
- D-Fructose [periplasm] + H+ [periplasm] → D-Fructose [cytosol] + H+ [cytosol]. D-fructose transport in via proton symport (periplasm), encoded by WP_012835059.1.
- Fumarate [extracellular space] + H+ [extracellular space] ⇌ Fumarate [cytosol] + H+ [cytosol]. Fumarate reversible transport via symport, encoded by WP_012833845.1.
- ATP [cytosol] + H2O [cytosol] + D-Glucose [extracellular space] → ADP [cytosol] + D-Glucose [cytosol] + H+ [cytosol] + Phosphate [cytosol]. D-glucose transport via ABC system (EC 3.6.3.17), encoded by WP_012833686.1 and WP_012833687.1 and WP_083775566.1.
- ATP [cytosol] + H2O [cytosol] + L-Glutamine [extracellular space] → ADP [cytosol] + L-Glutamine [cytosol] + H+ [cytosol] + Phosphate [cytosol]. L-glutamine transport via ABC system (EC 3.6.3.21), encoded by WP_012834007.1 and WP_012834008.1 and WP_012836024.1 and WP_041919855.1.
- ATP [cytosol] + H2O [cytosol] + L-Glutamate [extracellular space] → ADP [cytosol] + L-Glutamate [cytosol] + H+ [cytosol] + Phosphate [cytosol]. L-glutamate transport via ABC system (EC 3.6.3.21), encoded by WP_012835544.1 and WP_012835545.1.
- Glycine betaine [extracellular space] + H+ [extracellular space] ⇌ Glycine betaine [cytosol] + H+ [cytosol]. Glycine betaine transport via proton symport, reversible, encoded by WP_012833331.1.
- H+ [periplasm] + Hexadecanoate (n-C16:0) [periplasm] → H+ [cytosol] + Hexadecanoate (n-C16:0) [cytosol]. Hexadecanoate transport via proton symport, encoded by WP_012834821.1.
- ATP [cytosol] + H2O [cytosol] + Hexanesulfonate [extracellular space] → ADP [cytosol] + H+ [cytosol] + Phosphate [cytosol] + Hexanesulfonate [cytosol]. Hexanesulfonate transport via ABC system, no gene assigned.
- Hg2+ [extracellular space] ⇌ Hg2+ [cytosol]. Mercury transport, encoded by WP_012836166.1.
- H+ [extracellular space] + 4-Hydroxyphenylacetate [extracellular space] ⇌ H+ [cytosol] + 4-Hydroxyphenylacetate [cytosol]. Ydroxyphenylacetate transport in via proton symporter, encoded by WP_083775508.1.
- H+ [extracellular space] + Magnesium [extracellular space] + Isocitrate [extracellular space] → H+ [cytosol] + Isocitrate [cytosol] + Magnesium [cytosol]. Isocitrate transport in via Mg complex, encoded by WP_012836373.1.
- H+ [extracellular space] + Myo-Inositol [extracellular space] ⇌ H+ [cytosol] + Myo-Inositol [cytosol]. Inositol transport in via proton symport, encoded by WP_012835314.1.
- ATP [cytosol] + H2O [cytosol] + Isethionate [extracellular space] → ADP [cytosol] + H+ [cytosol] + Phosphate [cytosol] + Isethionate [cytosol]. Isethionate transport via ABC system, no gene assigned.
- ATP [cytosol] + H2O [cytosol] + Potassium [extracellular space] → ADP [cytosol] + H+ [cytosol] + Potassium [cytosol] + Phosphate [cytosol]. Potassium ABC transporter (EC 3.6.3.12), encoded by WP_012835756.1 and WP_012835757.1 and WP_012835758.1.
- Potassium [extracellular space] → Potassium [cytosol]. Potassium transport via uniport (facilitated diffusion), encoded by WP_012835206.1.
- H+ [extracellular space] + D-Malate [extracellular space] → H+ [cytosol] + D-Malate [cytosol]. D malate transport in via proton symport, no gene assigned.
- H+ [extracellular space] + L-Malate [extracellular space] ⇌ H+ [cytosol] + L-Malate [cytosol]. L malate reversible transport via proton symport, encoded by WP_012833845.1.
- ATP [cytosol] + H2O [cytosol] + Maltose [extracellular space] → ADP [cytosol] + H+ [cytosol] + Maltose [cytosol] + Phosphate [cytosol]. Maltose transport via ABC system (EC 3.6.3.19), encoded by WP_012833686.1 and WP_012833687.1 and WP_083775566.1.
- ATP [cytosol] + H2O [cytosol] + Maltoheptaose [extracellular space] → ADP [cytosol] + H+ [cytosol] + Maltoheptaose [cytosol] + Phosphate [cytosol]. MALTHPabc, encoded by WP_012833686.1 and WP_012833687.1 and WP_083775566.1.
- ATP [cytosol] + H2O [cytosol] + Mannotetraose [extracellular space] → ADP [cytosol] + H+ [cytosol] + Phosphate [cytosol] + Mannotetraose [cytosol]. Mannotetraose transport via ABC transporter, no gene assigned.
- ATP [cytosol] + H2O [cytosol] + L-Methionine [extracellular space] → ADP [cytosol] + H+ [cytosol] + L-Methionine [cytosol] + Phosphate [cytosol]. L-methionine transport via ABC system, encoded by WP_012833429.1 and WP_012833430.1 and WP_041919960.1.
- Magnesium [extracellular space] → Magnesium [cytosol]. Magnesium transport in/out via permease (no H+), encoded by WP_012832230.1 or WP_012833682.1 or WP_012833693.1.
- H+ [extracellular space] + Mn2+ [extracellular space] → H+ [cytosol] + Mn2+ [cytosol]. Manganese transport in via proton symport, encoded by WP_012833627.1.
- ATP [cytosol] + H2O [cytosol] + Molybdate [extracellular space] → ADP [cytosol] + H+ [cytosol] + Molybdate [cytosol] + Phosphate [cytosol]. Molybdate transport via ABC system (EC 3.6.3.29), no gene assigned.
- Sodium [cytosol] + 2 H+ [extracellular space] → 2 H+ [cytosol] + Sodium [extracellular space]. Sodium proton antiporter (H:NA is 2), encoded by WP_012833260.1.
- Nitrite [cytosol] + Nitrate [extracellular space] → Nitrate [cytosol] + Nitrite [extracellular space]. Nitrate transport in via nitrite antiport, encoded by WP_012835394.1.
- H+ [periplasm] + Undecaprenyl diphosphate galactose-rhamnose-mannose-abequose-acetyl [cytosol] → H+ [cytosol] + Undecaprenyl diphosphate galactose-rhamnose-mannose-abequose-acetyl [periplasm]. O-antigen unit (O5) translocase, no gene assigned.
- Undecaprenyl diphosphate galactose-rhamnose-mannose-abequose-acetyl [periplasm] → Undecaprenyl diphosphate galactose-rhamnose-mannose-abequose-acetyl [extracellular space]. O-antigen unit (O5) translocase, no gene assigned.
- H+ [periplasm] + Octadecenoate (n-C18:1) [periplasm] → H+ [cytosol] + Octadecenoate (n-C18:1) [cytosol]. Octadecenoate transport via proton symport, no gene assigned.
- ATP [cytosol] + H2O [cytosol] + Phosphate [extracellular space] → ADP [cytosol] + H+ [cytosol] + 2 Phosphate [cytosol]. Phosphate transport via ABC system (EC 3.6.3.27), encoded by WP_012835602.1.
- ATP [cytosol] + H2O [cytosol] + D-Ribose [extracellular space] → ADP [cytosol] + H+ [cytosol] + Phosphate [cytosol] + D-Ribose [cytosol]. D-ribose transport via ABC system (EC 3.6.3.17), encoded by WP_012833686.1 and WP_012833687.1 and WP_083775566.1.
- ATP [cytosol] + H2O [cytosol] + L-Serine [periplasm] → ADP [cytosol] + H+ [cytosol] + Phosphate [cytosol] + L-Serine [cytosol]. L-serine transport via ABC system (periplasm), encoded by WP_012834616.1 and WP_012834617.1 and WP_012834618.1 and WP_012834619.1 and WP_012834620.1.
- H+ [extracellular space] + Sulfate [extracellular space] → H+ [cytosol] + Sulfate [cytosol]. Sulfate transport in via proton symport, encoded by WP_012832038.1 or WP_012835587.1.
- Sulfur [extracellular space] ⇌ Sulfur [cytosol]. Sulfur diffusion, spontaneous (no gene).
- ATP [cytosol] + H2O [cytosol] + Sulfoacetate [extracellular space] → ADP [cytosol] + H+ [cytosol] + Phosphate [cytosol] + Sulfoacetate [cytosol]. Sulfoacetate transport via ABC system, no gene assigned.
- ATP [cytosol] + H2O [cytosol] + Sulfate [extracellular space] → ADP [cytosol] + H+ [cytosol] + Phosphate [cytosol] + Sulfate [cytosol]. Sulfate transport via ABC system (EC 3.6.3.25), encoded by WP_012834892.1 and WP_012834893.1 and WP_012834894.1 and WP_012834895.1.
- ATP [cytosol] + H2O [cytosol] + Taurine [extracellular space] → ADP [cytosol] + H+ [cytosol] + Phosphate [cytosol] + Taurine [cytosol]. Taurine transport via ABC system (EC 3.6.3.36), encoded by WP_012833225.1 and WP_012833226.1 and WP_012833227.1.
- H+ [extracellular space] + Thymine [extracellular space] ⇌ H+ [cytosol] + Thymine [cytosol]. Thymine transport inout via proton symport, no gene assigned.
- H+ [extracellular space] + L-Threonine [extracellular space] ⇌ H+ [cytosol] + L-Threonine [cytosol]. L threonine reversible transport via proton symport, encoded by WP_012832706.1.
- ATP [cytosol] + H2O [cytosol] + Trehalose [extracellular space] → ADP [cytosol] + H+ [cytosol] + Phosphate [cytosol] + Trehalose [cytosol]. Trehalose  transport via ABC system, encoded by WP_012833686.1 and WP_012833687.1 and WP_083775566.1.
- ATP [cytosol] + H2O [cytosol] + Thiosulfate [extracellular space] → ADP [cytosol] + H+ [cytosol] + Phosphate [cytosol] + Thiosulfate [cytosol]. Thiosulfate transport via ABC system (EC 3.6.3.25), encoded by WP_012834892.1 and WP_012834893.1 and WP_012834894.1 and WP_012834895.1.
- H+ [extracellular space] + Uracil [extracellular space] → H+ [cytosol] + Uracil [cytosol]. Uracil transport in via proton symport, encoded by WP_012836213.1.
- H+ [extracellular space] + Urate [extracellular space] ⇌ H+ [cytosol] + Urate [cytosol]. Urate permease, encoded by WP_012833644.1.
- H+ [extracellular space] + Xanthine [extracellular space] → H+ [cytosol] + Xanthine [cytosol]. Xanthine transport in via proton symport, encoded by WP_012833644.1.
- ATP [cytosol] + Calcium [cytosol] + H2O [cytosol] → ADP [cytosol] + H+ [cytosol] + Phosphate [cytosol] + Calcium [extracellular space]. Calcium efflux  via ABC system (EC 3.6.3, 3.6.3.8), encoded by WP_012833150.1.
- Calcium [extracellular space] + Citrate [extracellular space] + H+ [extracellular space] → Calcium [cytosol] + Citrate [cytosol] + H+ [cytosol]. Citrate transport in via Ca complex, encoded by WP_012836373.1.
- Citrate [extracellular space] + Co2+ [extracellular space] + H+ [extracellular space] → Citrate [cytosol] + Co2+ [cytosol] + H+ [cytosol]. Citrate transport in via Co complex, encoded by WP_012836373.1.
- Co2+ [cytosol] ⇌ Co2+ [extracellular space]. Cobalt (Co+2) transport via diffusion (extracellular to cytoplasm), encoded by WP_012832230.1 or WP_012833693.1.
- Citrate [extracellular space] + H+ [extracellular space] + Zinc [extracellular space] → Citrate [cytosol] + H+ [cytosol] + Zinc [cytosol]. Citrate transport in via Zn complex, encoded by WP_012836373.1.
- Zinc [cytosol] + H+ [extracellular space] + Potassium [extracellular space] → H+ [cytosol] + Potassium [cytosol] + Zinc [extracellular space]. Zinc transport out via antiport, encoded by WP_012835728.1.
- ATP [cytosol] + H2O [cytosol] + Cu2+ [extracellular space] → ADP [cytosol] + Cu2+ [cytosol] + H+ [cytosol] + Phosphate [cytosol]. Copper transport via ABC system (EC 3.6.3.4), encoded by WP_012834395.1.
- ATP [cytosol] + Cu2+ [cytosol] + H2O [cytosol] → ADP [cytosol] + H+ [cytosol] + Phosphate [cytosol] + Cu2+ [extracellular space]. Copper export via ATPase (EC 3.6.3.4), encoded by WP_012833834.1 or WP_012834381.1 or WP_012834395.1.

Genes: WP_012836282.1, WP_012833150.1, WP_012834390.1, WP_012835728.1, WP_012836373.1, WP_012832230.1, WP_012833693.1, WP_012834395.1, WP_012833834.1, WP_012834381.1, WP_012834655.1, WP_012833871.1, WP_012835105.1, WP_012833409.1, WP_012833410.1, WP_052298374.1, WP_012832553.1, WP_012833929.1, WP_085950379.1, WP_012834020.1, WP_012835059.1, WP_012833845.1, WP_012833686.1, WP_012833687.1, WP_083775566.1, WP_012834007.1, WP_012834008.1, WP_012836024.1, WP_041919855.1, WP_012835544.1, WP_012835545.1, WP_012833331.1, WP_012834821.1, WP_012836166.1, WP_083775508.1, WP_012835314.1, WP_012835756.1, WP_012835757.1, WP_012835758.1, WP_012835206.1, WP_012833429.1, WP_012833430.1, WP_041919960.1, WP_012833682.1, WP_012833627.1, WP_012833260.1, WP_012835394.1, WP_012835602.1, WP_012834616.1, WP_012834617.1, WP_012834618.1, WP_012834619.1, WP_012834620.1, WP_012832038.1, WP_012835587.1, WP_012834892.1, WP_012834893.1, WP_012834894.1, WP_012834895.1, WP_012833225.1, WP_012833226.1, WP_012833227.1, WP_012832706.1, WP_012836213.1, WP_012833644.1